# RNA processing > RNA surveillance > mRNA deadenylation-dependent decay

Organism: Olea europaea
Source: MapMan bin assignment (PLAZA 5.0)

RNA processing > RNA surveillance > mRNA deadenylation-dependent decay > mRNA deadenylation (22):
Oeu017385.1, Oeu026879.1, Oeu062136.1, Oeu000038.3, Oeu049405.1, Oeu058503.1, Oeu009313.1, Oeu064576.1, Oeu031464.1, Oeu047709.3, Oeu063862.1, Oeu058500.1, Oeu048785.2, Oeu064574.1, Oeu035612.2, Oeu059066.2, Oeu062274.1, Oeu057582.1, Oeu061519.1, Oeu012680.1, Oeu010889.1, Oeu017237.1

RNA processing > RNA surveillance > mRNA deadenylation-dependent decay > mRNA decapping complex (10):
Oeu027724.1, Oeu062674.2, Oeu047835.2, Oeu041874.1, Oeu017646.1, Oeu005542.2, Oeu018295.1, Oeu035574.3, Oeu007201.1, Oeu026625.1

RNA processing > RNA surveillance > mRNA deadenylation-dependent decay > XRN4-exoribonuclease cofactor (LARP1) (2):
Oeu032039.2, Oeu025934.1

RNA processing > RNA surveillance > mRNA deadenylation-dependent decay > mRNA decay factor (PAT1) (5):
- Oeu056981.1
- Oeu003833.1
- Oeu054527.2
- Oeu051660.1
- Oeu052010.1

RNA processing > RNA surveillance > mRNA deadenylation-dependent decay > mRNA helicase (DHH1/DDX6) (4):
Oeu004519.3, Oeu033973.1, Oeu053288.1, Oeu056353.1

Identifier: 16.4.2
Parent bin: RNA processing > RNA surveillance
Child terms with annotated genes: RNA processing > RNA surveillance > mRNA deadenylation-dependent decay > mRNA deadenylation (22); RNA processing > RNA surveillance > mRNA deadenylation-dependent decay > mRNA decapping complex (10); RNA processing > RNA surveillance > mRNA deadenylation-dependent decay > XRN4-exoribonuclease cofactor (LARP1) (2); RNA processing > RNA surveillance > mRNA deadenylation-dependent decay > mRNA decay factor (PAT1) (5); RNA processing > RNA surveillance > mRNA deadenylation-dependent decay > mRNA helicase (DHH1/DDX6) (4)
